Histidine metabolism in unclassified Oscillibacter (metagenomic species pangenome msp_0670)
Subsystem of Gut microbiome atlas model msp_0670, a genome-scale metabolic model of unclassified Oscillibacter (metagenomic species pangenome msp_0670). It holds 8 reactions.
The model file names no subsystems; reactions are grouped by the subsystem or pathway that their identifiers have in BiGG, VMH, KEGG or MetaCyc, so a group may be only a fragment of its pathway.

1. 1-(5-Phospho-D-ribosyl)-ATP:pyrophosphate phosphoribosyl-transferase (rxn00789), EC 2.4.2.17
   ATP + PRPP -> PPi + Phosphoribosyl-ATP  (cytosol)

2. Phosphoribosyl-ATP pyrophosphohydrolase (rxn02834), EC 3.6.1.31
   H2O + Phosphoribosyl-ATP -> PPi + Phosphoribosyl-AMP  (cytosol)

3. 1-(5-phospho-D-ribosyl)-AMP 1,6-hydrolase (rxn02835), EC 3.5.4.19
   H2O + Phosphoribosyl-AMP <-> phosphoribosylformiminoaicar-phosphate  (cytosol)

4. N-(5'-Phospho-D-ribosylformimino)-5-amino-1- (rxn03175), EC 5.3.1.16
   phosphoribosylformiminoaicar-phosphate <-> phosphoribulosylformimino-AICAR-phosphate  (cytosol)

5. Imidazole-glycerol-3-phosphate synthase (rxn03135), EC 2.4.2.-, 4.1.3.-, 4.3.2.10
   L-Glutamine + phosphoribulosylformimino-AICAR-phosphate -> L-Glutamate + H+ + D-erythro-imidazol-glycerol-phosphate + AICAR  (cytosol)

6. 5-Amino-2-oxopentanoate:2-oxoglutarate aminotransferase (rxn02320), EC 2.6.1.9
   2-Oxoglutarate + L-histidinol-phosphate <-> L-Glutamate + imidazole acetol-phosphate  (cytosol)

7. D-erythro-1-(Imidazol-4-yl)glycerol 3-phosphate hydro-lyase (rxn02473), EC 4.2.1.19
   D-erythro-imidazol-glycerol-phosphate -> H2O + imidazole acetol-phosphate  (cytosol)

8. L-Histidinol-phosphate phosphohydrolase (rxn02160), EC 3.1.3.15
   H2O + L-histidinol-phosphate -> Phosphate + H+ + L-Histidinol  (cytosol)